Organism: Roseateles asaccharophilus. Proteins placed by automatic annotation (unreviewed entries).

Sub-pathway: acetoacetate from (S)-3-hydroxy-3-methylglutaryl-CoA
Step 1 of 1: hydroxymethylglutaryl-CoA lyase (EC 4.1.3.4). Genes: DFR39_1133 (A0A4V3CIB2)
  (3S)-3-hydroxy-3-methylglutaryl-CoA = acetoacetate + acetyl-CoA [RHEA:24404]

Pathway: (S)-3-hydroxy-3-methylglutaryl-CoA degradation (metabolic intermediate metabolism) in Roseateles asaccharophilus.
